MapMan bin: Photosynthesis > photophosphorylation > photosystem II > photosynthetic acclimation > acclimation factor activities > light-responsive regulatory protein (SEP)
Species: Salvia bowleyana
Database: MapMan bin assignment (PLAZA 5.0)
Identifier: 1.1.1.5.5.3
Parent bin: Photosynthesis > photophosphorylation > photosystem II > photosynthetic acclimation > acclimation factor activities

Genes assigned to this bin (5):
- SalBow1G0390
- SalBow2G2387
- SalBow3G3686
- SalBow6G4602
- SalBow6G7167
